Organism: Populus trichocarpa
Source: MapMan bin assignment (PLAZA 5.0)

Genes assigned to this bin (1):
- LOC7462073 (uncharacterized LOC7462073)

MapMan bin: RNA biosynthesis > organelle machinery > RNA polymerase activities > plastid-encoded RNA polymerase (PEP) complex > regulatory co-factor components > component TAC18
Identifier: 15.6.1.2.3.8
Parent bin: RNA biosynthesis > organelle machinery > RNA polymerase activities > plastid-encoded RNA polymerase (PEP) complex > regulatory co-factor components
